# Nonribosomal peptide structures - Apilactobacillus apinorum
KEGG pathway aapn01054
Organism: Apilactobacillus apinorum (Prokaryotes > Bacteria > Bacilli > Apilactobacillus)
Projected from a reference pathway through KEGG orthologs, so not all of it need apply to this organism.
Class: Metabolism > Metabolism of terpenoids and polyketides

[Genes]
* AAPFHON13_05870: racX Aspartate racemase [K01779; EC 5.1.1.13]
